Organism: Ovis aries

Receptors in cell-cell communication lists:
1. NECTIN1: listed by ConnectomeDB2025; inferred from the human pair; PMID 30759143
2. PVR: listed by ConnectomeDB2025; inferred from the human pair; PMID 17971293

Ligand: CD96